Glycoside Hydrolase family GH51_12

CAZy family.
Activities in Family: : α-1,2-L-arabinofuranosidase (EC 3.2.1.-); α-1,3-L-arabinofuranosidase (EC 3.2.1.-); α-L-arabinopyranosidase (EC 3.2.1.-); Arabinoxylan exo-α-1,3-L-arabinofuranosidase (EC 3.2.1.-); Xylan β-1,4-xylosidase (EC 3.2.1.37); Endo-β-1,4-glucanase (EC 3.2.1.4); α-L-fucosidase (EC 3.2.1.51); α-L-arabinofuranosidase (EC 3.2.1.55); Endo-β-1,3(4)-glucanase / lichenase-laminarinase (EC 3.2.1.6); Endo-β-1,4-xylanase (EC 3.2.1.8); Cellobiohydrolase (EC 3.2.1.91);
Activities in Sub Family: No known activity in this subfamily.
Mechanism: Retaining e
Clan: GH-A
3D Structure Status: ( β / α ) 8 barrel
Catalytic Nucleophile/Base: Glu (experimental)
Catalytic Proton Donor: Glu (experimental)
Note: Subfamiles established in (Hornung and Terrapon, 2024) [PMID:37585436]